# Methane metabolism - Enterococcus saccharolyticus
KEGG pathway esy00680
Organism: Enterococcus saccharolyticus (Prokaryotes > Bacteria > Bacilli > Enterococcus)
Projected from a reference pathway through KEGG orthologs, so not all of it need apply to this organism.
Only part of this genome's gene assignments is listed here.
Class: Metabolism > Energy metabolism

Formaldehyde assimilation, ribulose monophosphate pathway (module M00345, complete in this genome)
Step 1: D-Ribulose 5-phosphate + Formaldehyde => D-arabino-Hex-3-ulose 6-phosphate. Reaction R05338.
Step 2: D-arabino-Hex-3-ulose 6-phosphate <=> D-Fructose 6-phosphate (R05339, EC 5.3.1.27). Catalysed by 6-phospho-3-hexuloisomerase: hxlB (ACMHDP_00810).
Step 3: D-Fructose 6-phosphate => D-Fructose 1,6-bisphosphate. Reaction R00756.
Step 4: D-Fructose 1,6-bisphosphate <=> D-Glyceraldehyde 3-phosphate. D-Fructose 1,6-bisphosphate <=> Glycerone phosphate + D-Glyceraldehyde 3-phosphate (R01068, EC 4.1.2.13). Catalysed by fructose-bisphosphate aldolase, class II: ACMHDP_11345.

Further reactions
* Glycine => L-Serine. 5,10-Methylenetetrahydrofolate + Glycine + H2O <=> Tetrahydrofolate + L-Serine (R00945, EC 2.1.2.1). Catalysed by glycine hydroxymethyltransferase: glyA (ACMHDP_10495).
* 2-Phospho-D-glycerate <=> Phosphoenolpyruvate. 2-Phospho-D-glycerate <=> Phosphoenolpyruvate + H2O (R00658, EC 4.2.1.11). Catalysed by enolase 1/2/3: eno (ACMHDP_05005).
* Acetyl phosphate <=> Acetyl-CoA. Acetyl-CoA + Orthophosphate <=> CoA + Acetyl phosphate (R00230, EC 2.3.1.8). Catalysed by phosphate acetyltransferase: pta (ACMHDP_05480).
* 3-Phosphonooxypyruvate => O-Phospho-L-serine. O-Phospho-L-serine + 2-Oxoglutarate <=> 3-Phosphonooxypyruvate + L-Glutamate (R04173, EC 2.6.1.52). Catalysed by phosphoserine aminotransferase: serC (ACMHDP_06710).
* L-Serine => 5,10-Methylenetetrahydromethanopterin. L-Serine + 5,6,7,8-Tetrahydromethanopterin <=> 5,10-Methylenetetrahydromethanopterin + Glycine + H2O (R09099, EC 2.1.2.1). Catalysed by glycine hydroxymethyltransferase: glyA.
* 2-Phospho-D-glycerate <=> 3-Phospho-D-glycerate (R01518, EC 5.4.2.12). Catalysed by 2,3-bisphosphoglycerate-independent phosphoglycerate mutase: gpmI (ACMHDP_08135).
* S-Formylglutathione => Formate. S-Formylglutathione + H2O <=> Formate + Glutathione (R00527, EC 3.1.2.12). Catalysed by S-formylglutathione hydrolase: fghA (ACMHDP_01960).

Modules complete in this genome
* Formaldehyde assimilation, ribulose monophosphate pathway (M00345)
